Terpenoid backbone biosynthesis in Acidovorax citrulli (strain AAC00-1)
Subsystem of Path2Models BMID000000140718, a genome-scale metabolic model of Acidovorax citrulli (strain AAC00-1). It holds 19 reactions and 26 genes.
The model assigns no subsystems; reactions are grouped by the KEGG pathway of their KEGG reaction, so a group may be only a fragment of its pathway. Arrows are two-way because the pipeline did not curate directions.

reaction | equation | compartment | EC | gene rule | PMID
Acetyl-CoA:acetyl-CoA C-acetyltransferase | CoA + acetoacetyl-CoA(4-) <=> 2 acetyl-CoA(4-) | intracellular | 2.3.1.16, 2.3.1.9 | Aave_0031 or Aave_2478 or Aave_2879 or Aave_3944 or Aave_4368 | -
1-Deoxy-D-xylulose-5-phosphate pyruvate-lyase (carboxylating) | H(+) + pyruvate + D-glyceraldehyde 3-phosphate <=> CO(2) + 1-deoxy-D-xylulose 5-phosphate(2-) | intracellular | 2.2.1.7 | Aave_2015 or MetaCyc_GI5W_2043_MONOMER | -
1-Deoxy-D-xylulose-5-phosphate isomeroreductase | H(+) + NADPH + 1-deoxy-D-xylulose 5-phosphate(2-) <=> 2-C-methyl-D-erythritol 4-phosphate(2-) + NADP(+) | intracellular | 1.1.1.267 | Aave_1829 or MetaCyc_GI5W_1848_MONOMER | -
CTP: 2-C-Methyl-D-erythritol 4-phosphate cytidylyltransferase | H(+) + diphosphate(3-) + 4-CDP-2-C-methyl-D-erythritol(2-) <=> H(+) + 2-C-methyl-D-erythritol 4-phosphate(2-) + CTP(3-) | intracellular | 2.7.7.60 | Aave_1581 or MetaCyc_GI5W_1596_MONOMER | -
dimethyallyl diphosphate:NADP+ oxidoreductase | Dimethylallyl diphosphate + H2O + NADP(+) <=> H(+) + NADPH + 1-hydroxy-2-methyl-2-(E)-butenyl 4-diphosphate | intracellular | 1.17.1.2 | Aave_3771 or MetaCyc_GI5W_3817_MONOMER | -
(E)-4-hydroxy-3-methylbut-2-en-1-yl-diphosphate:oxidized ferredoxin oxidoreductase (hydrating) | H(+) + 2-C-methyl-D-erythritol 2,4-cyclic diphosphate(2-) + 2 reduced ferredoxin <=> 2 oxidized ferredoxin + H2O + 1-hydroxy-2-methyl-2-(E)-butenyl 4-diphosphate | intracellular | 1.17.7.1 | Aave_1424 or MetaCyc_GI5W_1429_MONOMER | -
R08210 | Dimethylallyl diphosphate + H2O + NAD(+) <=> H(+) + NADH(2-) + 1-hydroxy-2-methyl-2-(E)-butenyl 4-diphosphate | intracellular | 1.17.1.2 | Aave_3771 | -
isopentenyl-diphosphate:NAD(P)+ oxidoreductase | H2O + NADP(+) + Isopentenyl diphosphate <=> H(+) + NADPH + 1-hydroxy-2-methyl-2-(E)-butenyl 4-diphosphate | intracellular | 1.17.1.2 | Aave_3771 or MetaCyc_GI5W_3817_MONOMER | -
isopentenyl-diphosphate:NAD+ oxidoreductase | H2O + NAD(+) + Isopentenyl diphosphate <=> H(+) + NADH(2-) + 1-hydroxy-2-methyl-2-(E)-butenyl 4-diphosphate | intracellular | 1.17.1.2 | Aave_3771 | -
2-trans,6-trans-farnesol:NADP+ 1-oxidoreductase | H(+) + (2E,6E)-farnesal + NADPH <=> (2E,6E)-farnesol + NADP(+) | intracellular | 1.1.1.216 | - | -
ATP:4-(Cytidine 5'-diphospho)-2-C-methyl-D-erythritol 2-phosphotransferase | H(+) + 4-CDP-2-C-methyl-D-erythritol 2-phosphate + ADP <=> 4-CDP-2-C-methyl-D-erythritol(2-) + ATP | intracellular | 2.7.1.148 | Aave_3609 or MetaCyc_GI5W_3651_MONOMER | -
2-Phospho-4-(cytidine 5'-diphospho)-2-C-methyl-D-erythritol CMP-lyase (cyclizing) | 4-CDP-2-C-methyl-D-erythritol 2-phosphate <=> 2-C-methyl-D-erythritol 2,4-cyclic diphosphate(2-) + CMP | intracellular | 4.6.1.12 | Aave_1582 or MetaCyc_GI5W_1597_MONOMER | -
CAAX protease | H2O + S-Farnesyl protein <=> a peptide + Protein C-terminal S-farnesyl-L-cysteine | intracellular | 3.4.22.-, 3.4.24.84 | Aave_1892 | -
Isopentenyl-diphosphate delta3-delta2-isomerase | Dimethylallyl diphosphate <=> Isopentenyl diphosphate | intracellular | 5.3.3.2 | - | -
GPPSYN-RXN | Dimethylallyl diphosphate + Isopentenyl diphosphate <=> Geranyl diphosphate + diphosphate(3-) | intracellular | 2.5.1.1, 2.5.1.10, 2.5.1.29 | Aave_2014 | -
Geranyl-diphosphate:isopentenyl-diphosphate geranyltrans-transferase | Geranyl diphosphate + Isopentenyl diphosphate <=> diphosphate(3-) + Farnesyl diphosphate | intracellular | 2.5.1.1, 2.5.1.10, 2.5.1.29 | Aave_2014 or MetaCyc_GI5W_2042_MONOMER | -
(2E,6E)-farnesyl-diphosphate:isopentenyl-diphosphate cistransferase (adding 8 isopentenyl units) | Farnesyl diphosphate + 8 Isopentenyl diphosphate <=> 8 diphosphate(3-) + Undecaprenyl diphosphate | intracellular | 2.5.1.31 | Aave_1827 or MetaCyc_GI5W_1846_MONOMER | -
(2E,6E)-farnesyl-diphosphate:isopentenyl-diphosphate farnesyltranstransferase (adding 5 isopentenyl units) | Farnesyl diphosphate + 5 Isopentenyl diphosphate <=> 5 diphosphate(3-) + all-trans-Octaprenyl diphosphate | intracellular | 2.5.1.90 | Aave_3676 | -
(2E,6E)-farnesyl-diphosphate:isopentenyl-diphosphate farnesyltranstransferase (adding 4 isopentenyl units) | Farnesyl diphosphate + 4 Isopentenyl diphosphate <=> 4 diphosphate(3-) + all-trans-Heptaprenyl diphosphate | intracellular | 2.5.1.30 | MetaCyc_GI5W_3719_MONOMER | -

Genes: Aave_0031, Aave_2478, Aave_2879, Aave_3944, Aave_4368, Aave_2015, MetaCyc_GI5W_2043_MONOMER, Aave_1829, MetaCyc_GI5W_1848_MONOMER, Aave_1581, MetaCyc_GI5W_1596_MONOMER, Aave_3609, MetaCyc_GI5W_3651_MONOMER, Aave_1582, MetaCyc_GI5W_1597_MONOMER, Aave_1424, MetaCyc_GI5W_1429_MONOMER, Aave_3771, MetaCyc_GI5W_3817_MONOMER, Aave_2014, MetaCyc_GI5W_2042_MONOMER, Aave_1827, MetaCyc_GI5W_1846_MONOMER, Aave_3676, Aave_1892, MetaCyc_GI5W_3719_MONOMER